# Protein homeostasis > proteolysis > serine-type peptidase activities > mitochondrion Clp-type protease complex

Organism: Carica papaya
Source: MapMan bin assignment (PLAZA 5.0)

Protein homeostasis > proteolysis > serine-type peptidase activities > mitochondrion Clp-type protease complex > proteolytic component ClpP2 (1):
Cpa.g.sc29.73

Protein homeostasis > proteolysis > serine-type peptidase activities > mitochondrion Clp-type protease complex > chaperone component ClpX (3):
Cpa.g.sc173.12, Cpa.g.sc21.230, Cpa.g.sc3.86

Identifier: 19.4.2.8
Parent bin: Protein homeostasis > proteolysis > serine-type peptidase activities
Child terms with annotated genes: Protein homeostasis > proteolysis > serine-type peptidase activities > mitochondrion Clp-type protease complex > proteolytic component ClpP2 (1); Protein homeostasis > proteolysis > serine-type peptidase activities > mitochondrion Clp-type protease complex > chaperone component ClpX (3)
